RNA processing > pre-RNA splicing > spliceosome-associated non-snRNP factor activities > splicing factor (PTB)
Cucumis sativus, MapMan bin assignment (MapMan store resource 536)

Identifier: 16.1.4.8
Parent bin: RNA processing > pre-RNA splicing > spliceosome-associated non-snRNP factor activities

Genes assigned to this bin (1):
- csav3_5g000650
